# Galactose metabolism - Thermobifida fusca
KEGG pathway tfu00052
Organism: Thermobifida fusca (Prokaryotes > Bacteria > Actinomycetota > Thermobifida)
Projected from a reference pathway through KEGG orthologs, so not all of it need apply to this organism.
Class: Metabolism > Carbohydrate metabolism

Galactose degradation, Leloir pathway, galactose => alpha-D-glucose-1P (module M00632, partly present)
1. D-Galactose <=> alpha-D-Galactose (R10619, EC 5.1.3.3). Catalysed by aldose 1-epimerase: Tfu_1083.
2. alpha-D-Galactose => alpha-D-Galactose 1-phosphate. ATP + alpha-D-Galactose <=> ADP + alpha-D-Galactose 1-phosphate (R01092, EC 2.7.1.6). Catalysed by galactokinase: Tfu_2566.
3. alpha-D-Galactose 1-phosphate + UDP-glucose <=> UDP-alpha-D-galactose + D-Glucose 1-phosphate. Reaction R00955. No gene is listed for this step.
4. UDP-alpha-D-galactose <=> UDP-glucose. UDP-glucose <=> UDP-alpha-D-galactose (R00291, EC 5.1.3.2). Catalysed by UDP-glucose 4-epimerase: Tfu_1622, Tfu_2591, Tfu_2723.

Further reactions
- D-Galactonate => 2-Dehydro-3-deoxy-D-galactonate. D-Galactonate <=> 2-Dehydro-3-deoxy-D-galactonate + H2O (R03033, EC 4.2.1.6). Catalysed by galactonate dehydratase: Tfu_1786.
- D-Tagatose 6-phosphate <=> D-Tagatose 1,6-bisphosphate. D-Tagatose 6-phosphate + ATP <=> D-Tagatose 1,6-bisphosphate + ADP (R03236, EC 2.7.1.11). Catalysed by ATP-dependent phosphofructokinase / diphosphate-dependent phosphofructokinase: Tfu_1037.
- alpha-D-Glucose <=> alpha-D-Glucose 6-phosphate. ATP + alpha-D-Glucose <=> ADP + alpha-D-Glucose 6-phosphate (R01786, EC 2.7.1.2). Catalysed by glucokinase: Tfu_0273, Tfu_1033.
- Galactan => D-Galactose. Galactan + H2O <=> D-Galactose + Galactan (R01105, EC 3.2.1.23). Catalysed by beta-galactosidase: Tfu_1615.
- Sucrose => D-Glucose + D-Fructose. Sucrose + H2O <=> D-Fructose + D-Glucose (R00801, EC 3.2.1.20). Catalysed by alpha-glucosidase: Tfu_0833.
- D-Glucose 1-phosphate <=> UDP-glucose. UTP + D-Glucose 1-phosphate <=> Diphosphate + UDP-glucose (R00289, EC 2.7.7.9). Catalysed by UTP--glucose-1-phosphate uridylyltransferase: Tfu_0373.
